Clusters of the STRING functional association network
Organism: Bdellovibrio bacteriovorus HD100

Cysteine and methionine metabolism, and Glutathione metabolism: BD_RS03865, metK, ahcY, BD_RS06125, BD_RS06300, cysK, cysM, BD_RS10350, pepN, pepA, pfs, cysE, ggt, BD_RS16095, pepA-2, gshA, metB, BD_RS17365
Glutathione metabolism, and Cysteine biosynthetic process from serine: BD_RS06125, cysK, cysM, BD_RS10350, pepN, pepA, cysE, ggt, pepA-2, gshA, metB, BD_RS17365
Mixed, incl. Large ribosomal subunit, and K Homology domain, type 2: rplE, rplN, rplP, rpsC, rplB, rplC
Cytosol aminopeptidase family, catalytic domain, and Omega peptidase activity: BD_RS10350, pepN, pepA, ggt, pepA-2
Cysteine biosynthetic process from serine: cysK, cysM, cysE, metB, BD_RS17365
S-adenosylmethionine metabolic process, and Cys/Met metabolism, pyridoxal phosphate-dependent enzyme: BD_RS03865, metK, ahcY, BD_RS06300, pfs, BD_RS16095
Histidine metabolism, and Polyamine biosynthesis: BD_RS01645, speA, BD_RS10415, hutI, hutU, hutH, speB, speE
Mixed, incl. ATP-cone domain, and Protein dephosphorylation: BD_RS05020, BD_RS05025, BD_RS05030, nusB, nrdR
Mixed, incl. Organic hydroxy compound metabolic process, and Beta-propeller repeat: truA, BD_RS03155, pt, BD_RS04215, Bd0914, hspC, pspE, BD_RS05895, BD_RS05900, BD_RS05905, BD_RS05910, BD_RS05915, BD_RS05925, nifR, BD_RS07945, BD_RS09240, BD_RS09255, BD_RS09260, BD_RS09265, gloB, BD_RS11505, gloA
Mixed, incl. Ketone catabolic process, and Rhodanese Homology Domain: truA, BD_RS03155, pt, BD_RS05895, BD_RS05900, BD_RS05905, BD_RS05910, BD_RS05915, BD_RS05925, nifR, BD_RS07945, gloB, BD_RS11505, gloA
Mixed, incl. Ketone catabolic process, and tRNA pseudouridine synthesis: truA, BD_RS03155, pt, BD_RS07945, gloB, BD_RS11505, gloA
Mixed, incl. Sulfite exporter TauE/SafE, and Metallo-beta-lactamase superfamily: BD_RS05895, BD_RS05900, BD_RS05905, BD_RS05910, BD_RS05915
Mixed, incl. Peptidoglycan biosynthesis, and Cell division site: murD, murA, mtgA, bglX2, BD_RS00710, BD_RS00720, mrcA, mreB, dadA, BD_RS01840, ddlA, Bd0641, BD_RS08855, BD_RS08865, mccF, BD_RS08880, mpl, nlpD4, dacA, BD_RS11220, BD_RS11225, mreC, BD_RS11235, mrdA, rodA, BD_RS11250, BD_RS11255, BD_RS12405, alr, ftsZ, ftsA, ftsQ, murC, murG, ftsW, murD-2, mraY, murF, murE, BD_RS14720, BD_RS14725, mraW, BD_RS14735, murB, BD_RS14850, dacB, mrcB, pbpB, BD_RS17830
Mixed, incl. Peptidoglycan biosynthesis, and Cell division site: murD, murA, mtgA, bglX2, BD_RS00710, BD_RS00720, mrcA, mreB, dadA, BD_RS01840, ddlA, BD_RS08855, BD_RS08865, mccF, BD_RS08880, mpl, nlpD4, dacA, mreC, mrdA, rodA, alr, ftsZ, ftsA, ftsQ, murC, murG, ftsW, murD-2, mraY, murF, murE, BD_RS14720, BD_RS14725, mraW, BD_RS14735, murB, BD_RS14850, dacB, mrcB, pbpB, BD_RS17830
Peptidoglycan biosynthesis, and Cell division site: murD, murA, mtgA, mrcA, mreB, dadA, BD_RS01840, ddlA, nlpD4, dacA, mreC, mrdA, rodA, alr, ftsZ, ftsA, ftsQ, murC, murG, ftsW, murD-2, mraY, murF, murE, BD_RS14720, BD_RS14725, mraW, BD_RS14735, murB, BD_RS14850, dacB, mrcB, pbpB
Peptidoglycan biosynthesis, and Cell division site: murD, murA, mtgA, mrcA, mreB, dadA, BD_RS01840, ddlA, nlpD4, mreC, mrdA, rodA, alr, ftsZ, ftsA, ftsQ, murC, murG, ftsW, murD-2, mraY, murF, murE, murB, mrcB, pbpB
Cell shape, and Cell division site: murD, murA, mreB, mreC, mrdA, rodA, ftsZ, ftsA, ftsQ, murC, murG, ftsW, murD-2, mraY, murF, murE, murB, pbpB
Cell cycle: murD, ftsZ, ftsA, ftsQ, murC, murG, ftsW, murD-2, mraY, murF, murE
Cell shape: murC, murG, ftsW, murD-2, mraY
Serine-type D-Ala-D-Ala carboxypeptidase activity, and MreB/Mbl protein: mreB, mreC, mrdA, rodA, pbpB
Transglycosylase, and Peptidase M23: mtgA, mrcA, BD_RS01840, nlpD4, mrcB
Glycoside hydrolase, family 3, N-terminal, and Beta-lactamase: bglX2, BD_RS00710, BD_RS00720, BD_RS08880, BD_RS17830
Mixed, incl. Lytic transglycosylase, superhelical U-shaped, and Lytic transglycosylase activity: BD_RS11220, BD_RS11225, BD_RS11235, BD_RS11250, BD_RS11255, BD_RS12405
Mixed, incl. Mechanosensitive ion channel activity, and Sigma-54 interaction domain: BD_RS00725, nifA, BD_RS00735, ygaD, BD_RS00755, mscL, ydiY, BD_RS00770, ftsE, ftsX, nlpD, ctpA, BD_RS00795
Mixed, incl. Mechanosensitive ion channel activity, and Type 1 protein exporter: nifA, BD_RS00735, ygaD, BD_RS00755, mscL, ydiY, BD_RS00770
Mixed, incl. Septum digestion after cytokinesis, and C-terminal-processing peptidase S41A: ftsE, ftsX, nlpD, ctpA, BD_RS00795
Mostly uncharacterized, incl. AAA domain, and BolA protein: BD_RS02125, BD_RS02130, proC, BD_RS02140, BD_RS02145, grxC, BD_RS06000, BD_RS06005, BD_RS06010, parA, BD_RS06020, bolA, BD_RS09615, BD_RS09620, dsbA, BD_RS10655, parA-2, BD_RS13200, BD_RS13205, grlA, BD_RS13215, BD_RS13220, BD_RS13225, BD_RS16170, BD_RS16175, BD_RS16180, Bd3535, BD_RS16195, BD_RS17870, parB, parA-3, BD_RS17885
Mostly uncharacterized, incl. AAA domain, and Proline metabolic process: BD_RS02125, BD_RS02130, proC, BD_RS02140, BD_RS02145, parA, BD_RS06020, BD_RS09615, BD_RS09620, dsbA, BD_RS10655, parA-2, BD_RS16170, BD_RS16175, BD_RS16180, Bd3535, BD_RS16195, BD_RS17870, parB, parA-3, BD_RS17885
Mixed, incl. AAA domain, and Proline metabolic process: BD_RS02125, BD_RS02130, proC, BD_RS02140, BD_RS02145, parA, BD_RS06020, BD_RS09615, BD_RS09620, dsbA, BD_RS10655, parA-2, BD_RS17870, parB, parA-3, BD_RS17885
Mixed, incl. AAA domain, and Proline metabolic process: BD_RS02125, BD_RS02130, proC, BD_RS02140, parA, BD_RS06020, BD_RS10655, parA-2, BD_RS17870, parB, parA-3
AAA domain, and Chromosome segregation: parA, BD_RS06020, BD_RS17870, parB, parA-3
Large ribosomal subunit, and Peptide binding: secY, rplO, rpmD, rplR, rplF
Mixed, incl. Phospholipase/Carboxylesterase, and Gas transport: BD_RS16170, BD_RS16175, BD_RS16180, Bd3535, BD_RS16195
Mixed, incl. BolA protein, and Glutaredoxin: grxC, BD_RS06000, BD_RS06005, BD_RS06010, bolA, BD_RS13200, BD_RS13205, grlA, BD_RS13215, BD_RS13220, BD_RS13225
Mixed, incl. BolA protein, and FAD binding domain: BD_RS13200, BD_RS13205, BD_RS13215, BD_RS13220, BD_RS13225
Mixed, incl. Sigma-70 region 2 , and Exodeoxyribonuclease VII complex: BD_RS00485, xseA, xseB, yqiD, BD_RS00925, BD_RS00930, pepP, rpoE, BD_RS03415, BD_RS03420, Bd0877, BD_RS04045, pcp, BD_RS04055, rpoE-2, BD_RS04065, merR, BD_RS08605, BD_RS10610, BD_RS15165, rp32, BD_RS15315, BD_RS15320, groES-2, BD_RS15340
Mixed, incl. RNA polymerase sigma factor 70, region 4 type 2, and Thiol protease: rpoE, BD_RS03415, BD_RS03420, Bd0877, BD_RS04045, pcp, BD_RS04055, rpoE-2, BD_RS04065, BD_RS15315, BD_RS15320, groES-2, BD_RS15340
Mixed, incl. Thiol protease, and RNA polymerase sigma factor 70, region 4 type 2: BD_RS04045, pcp, BD_RS04055, rpoE-2, BD_RS04065
Mixed, incl. Exodeoxyribonuclease VII complex, and Response to starvation: BD_RS00485, xseA, xseB, yqiD, BD_RS00925, BD_RS00930, pepP, merR, BD_RS08605, BD_RS10610, BD_RS15165, rp32
Mixed, incl. Response to starvation, and Sigma-70 factor, region 1.2: BD_RS00485, merR, BD_RS08605, BD_RS10610, BD_RS15165, rp32
